L-arginine biosynthesis II (acetyl cycle)

Organism: Brassica rapa FPsc
Source: Brapa_fpscCyc enzyme list, placed on PMN pathways by enzyme name (computationally predicted pathway/genome database)

Identifier: ARGSYNBSUB-PWY
Pathway class: L-arginine Biosynthesis
Linked pathways: L-glutamate -> L-glutamate Biosynthesis
Evidence in the reference record: computational

Summary (from the reference record of this pathway):
In bacteria, fungi and plants, arginine is synthesized from ornithine. Ornithine can be formed either from the liner pathway (arginine biosynthesis I (via L-ornithine)), or from the cyclic pathway (depicted here). In the linear pathway, acetylornithine deacetylase (NAOD) is required for releasing ornithine from acetylornithine. NAOD activity has not been reported in plants. In the cyclic pathway, acetylornithine:N-acetylglutamate actyltransferase is required for releasing ornithine from acetylornithine. Arabidopsis homologs have been identified for catalyzing each of the steps in arginine biosynthesis. Yet, none has been demonstrated with enzyme activity experimentally.

Reactions in order:
1. acetyl-CoA + L-glutamate => N-acetyl-L-glutamate + coenzyme A + H+ (EC 2.3.1.1; N-ACETYLTRANSFER-RXN)
   enzyme: N-acetylglutamate synthase, encoded by Brara.D02280, Brara.G03694, Brara.G01159, Brara.E00759, Brara.A00125, Brara.E01312, Brara.K01230
2. N-acetyl-L-glutamate + ATP => N-acetylglutamyl-phosphate + ADP (EC 2.7.2.8; ACETYLGLUTKIN-RXN)
   enzyme: acetylglutamate kinase, encoded by Brara.D00279, Brara.I03975
   follows step 5
3. H+ + N-acetylglutamyl-phosphate + NADPH => N-acetyl-L-glutamate 5-semialdehyde + NADP+ + phosphate (EC 1.2.1.38; N-ACETYLGLUTPREDUCT-RXN)
   enzyme: N-acetylglutamylphosphate reductase, encoded by Brara.I01401
4. L-glutamate + N-acetyl-L-glutamate 5-semialdehyde <=> N-acetyl-L-ornithine + 2-oxoglutarate (EC 2.6.1.11; ACETYLORNTRANSAM-RXN)
   enzyme: N-acetylornithine aminotransferase, encoded by Brara.B02406, Brara.G03717
5. L-glutamate + N-acetyl-L-ornithine => N-acetyl-L-glutamate + L-ornithine (EC 2.3.1.35; GLUTAMATE-N-ACETYLTRANSFERASE-RXN)
   enzyme: acetylornithine acetyltransferase, encoded by Brara.D02280, Brara.E00759
6. 2 ATP + L-glutamine + hydrogen carbonate + H2O => L-glutamate + carbamoyl phosphate + 2 ADP + phosphate + 2 H+ (EC 6.3.5.5; CARBPSYN-RXN)
   enzyme: carbamoyl phosphate synthetase, encoded by Brara.I02858, Brara.G02890, Brara.B01864
7. L-ornithine + carbamoyl phosphate <=> H+ + L-citrulline + phosphate (EC 2.1.3.3; ORNCARBAMTRANSFER-RXN)
   enzyme: ornithine carbamoyltransferase, encoded by Brara.G02230
   follows step 5
8. L-aspartate + L-citrulline + ATP => H+ + L-arginino-succinate + diphosphate + AMP (EC 6.3.4.5; ARGSUCCINSYN-RXN)
   enzyme: argininosuccinate synthase, encoded by Brara.K01479, Brara.A01486
9. L-arginino-succinate => L-arginine + fumarate (EC 4.3.2.1; ARGSUCCINLYA-RXN)
   enzyme: argininosuccinate lyase, encoded by Brara.J02272

Genes (19): Brara.D02280, Brara.G03694, Brara.G01159, Brara.E00759, Brara.A00125, Brara.E01312, Brara.K01230, Brara.D00279, Brara.I03975, Brara.I01401, Brara.B02406, Brara.G03717, Brara.I02858, Brara.G02890, Brara.B01864, Brara.G02230, Brara.K01479, Brara.A01486, Brara.J02272
